Organism: Hyphomicrobium denitrificans ATCC 51888. Proteins placed by automatic annotation (unreviewed entries).

Member: molybdopterin synthase (EC 2.8.1.12). Genes: Hden_2015 (D8JPT2)
  2 [molybdopterin-synthase sulfur-carrier protein]-C-terminal-Gly-aminoethanethioate + cyclic pyranopterin phosphate + H2O = molybdopterin + 2 [molybdopterin-synthase sulfur-carrier protein]-C-terminal Gly-Gly + 2 H(+) [RHEA:26333]
Member: molybdopterin molybdotransferase (EC 2.10.1.1). Genes: Hden_1439 (D8JXB5)
  adenylyl-molybdopterin + molybdate = Mo-molybdopterin + AMP + H(+) [RHEA:35047]
Member: GTP 3',8-cyclase (EC 4.1.99.22). Genes: moaA (Hden_2752, D8JU00)
  GTP + AH2 + S-adenosyl-L-methionine = (8S)-3',8-cyclo-7,8-dihydroguanosine 5'-triphosphate + 5'-deoxyadenosine + L-methionine + A + H(+) [RHEA:49576]
Member: cyclic pyranopterin monophosphate synthase (EC 4.6.1.17). Genes: moaC (Hden_1440, D8JXB6)
  (8S)-3',8-cyclo-7,8-dihydroguanosine 5'-triphosphate = cyclic pyranopterin phosphate + diphosphate [RHEA:49580]
Other members. Genes: Hden_2874 (D8JUP0)

Pathway: molybdopterin biosynthesis (cofactor biosynthesis) in Hyphomicrobium denitrificans ATCC 51888.
